One subsystem of AGORA2 Catabacter hongkongensis HKU16, a genome-scale metabolic model of Catabacter hongkongensis HKU16, version 2.01: 35 reactions and 17 genes.

- AMP + ATP <-> 2 ADP in the cytosol. Adenylate Kinase (EC 2.7.4.3), encoded by CHK_RS14155. Rhea 12976; KEGG R00127; MetaNetX MNXR95450.
- ADPribose + Water -> AMP + 2 proton + alpha-D-Ribose 5-phosphate in the cytosol. ADPribose Diphosphatase (EC 3.6.1.13), encoded by CHK_RS04225. MetaNetX MNXR95480.
- L-aspartate + GTP + IMP -> N6-(1,2-Dicarboxyethyl)-AMP + GDP + 2 proton + hydrogenphosphate in the cytosol. Adenylosuccinate Synthase (EC 6.3.4.4), encoded by CHK_RS14885. Rhea 15756; KEGG R01135; MetaNetX MNXR95495.
- Water + adenosine 3,5-bismonophosphate(4-) -> AMP + hydrogenphosphate in the cytosol. 3, 5-Bisphosphate Nucleotidase (EC 3.1.3.7, 3.1.3.97), no gene assigned. Rhea 10043; KEGG R00188; MetaNetX MNXR96321.
- Cytidine + ITP(3-) -> CMP + proton + IDP(3-) in the cytosol. ITPcytidine 5-phosphotransferase (EC 2.7.4.14), encoded by CHK_RS11755 or CHK_RS13995. MetaNetX MNXR73711.
- ATP + CMP <-> ADP + CDP in the cytosol. Cytidylate Kinase (CMP) (EC 2.7.4.14, 2.7.4.25), encoded by CHK_RS11755 or CHK_RS13995. Rhea 11603; KEGG R00512; MetaNetX MNXR97047.
- ATP + CDP <-> ADP + CTP in the cytosol. Nucleoside-Diphosphate Kinase (ATP:CDP) (EC 2.7.4.6), no gene assigned. Rhea 25240; KEGG R00570; MetaNetX MNXR101936.
- CTP + Reduced thioredoxin -> dCTP + Water + Oxidized thioredoxin in the cytosol. ribonucleoside-triphosphate reductase (CTP) (EC 1.17.4.2), encoded by CHK_RS07345 or CHK_RS09970. KEGG R02022; MetaNetX MNXR104076.
- ATP + dCMP <-> ADP + dCDP in the cytosol. Cytidylate Kinase (dCMP) (EC 2.7.4.13, 2.7.4.14, 2.7.4.25), encoded by CHK_RS13995 or CHK_RS11755. Rhea 25097; KEGG R01665; MetaNetX MNXR97053.
- ATP + dTMP -> ADP + dTDP in the cytosol. DTMP Kinase (EC 2.7.4.12, 2.7.4.13, 2.7.4.9), encoded by CHK_RS01690. Rhea 13520; KEGG R02094; MetaNetX MNXR97804.
- ATP + dTDP <-> ADP + dTTP in the cytosol. Nucleoside-Diphosphate Kinase (ATP:dTDP) (EC 2.7.4.6), no gene assigned. Rhea 27685; KEGG R02093; MetaNetX MNXR101937.
- Deoxyuridine + hydrogenphosphate <-> 2-Deoxy-D-ribose 1-phosphate + uracil in the cytosol. Deoxyuridine Phosphorylase (EC 2.4.2.1, 2.4.2.2, 2.4.2.3, 2.4.2.4), encoded by CHK_RS08485 or CHK_RS12375. Rhea 22827; KEGG R02484; MetaNetX MNXR97818.
- Water + IMP + Nicotinamide adenine dinucleotide -> proton + Nicotinamide adenine dinucleotide - reduced + Xanthosine 5-phosphate in the cytosol. IMP Dehydrogenase (EC 1.1.1.205), encoded by CHK_RS05675. Rhea 11711; KEGG R01130; MetaNetX MNXR100830.
- ATP + L-glutamine + Water + Xanthosine 5-phosphate -> AMP + L-glutamate + GMP + 2 proton + Diphosphate in the cytosol. GMP Synthase (EC 6.3.5.2), encoded by CHK_RS14955 or CHK_RS05665. Rhea 11683; KEGG R01231; MetaNetX MNXR100384.
- ATP + GMP <-> ADP + GDP in the cytosol. Guanylate Kinase (GMP:ATP) (EC 2.7.4.8), no gene assigned. Rhea 20783; KEGG R00332; MetaNetX MNXR100144.
- GMP + Water -> Guanosine + hydrogenphosphate in the cytosol. 5-Nucleotidase (GMP) (EC 3.1.3.5), encoded by CHK_RS04230. Rhea 27717; KEGG R01227; MetaNetX MNXR100381.
- Guanosine + Water -> Guanine + D-ribose in the cytosol. Guanosine ribohydrolase (EC 3.2.2.1), encoded by CHK_RS08470. MetaNetX MNXR69180.
- Water + Xanthosine 5-phosphate -> hydrogenphosphate + xanthosine in the cytosol. 5-Nucleotidase (XMP) (EC 3.1.3.5), encoded by CHK_RS04230. Rhea 28533; KEGG R02719; MetaNetX MNXR102029.
- hydrogenphosphate + xanthosine <-> alpha-D-Ribose 1-phosphate + Xanthine in the cytosol. Purine-Nucleoside Phosphorylase (Xanthosine) (EC 2.4.2.-, 2.4.2.1), encoded by CHK_RS08485 or CHK_RS12375. Rhea 27641; KEGG R02297; MetaNetX MNXR103349.
- Adenosine + hydrogenphosphate <-> Adenine + alpha-D-Ribose 1-phosphate in the cytosol. Purine-Nucleoside Phosphorylase (Adenosine) (EC 2.4.2.1), encoded by CHK_RS12375 or CHK_RS08485. Rhea 27645; KEGG R01561; MetaNetX MNXR103343.
- Water + xanthosine -> D-ribose + Xanthine in the cytosol. Xanthosine hydrolase (EC 3.2.2.8), encoded by CHK_RS08470. MetaNetX MNXR70077.
- Water + Inosine -> Hypoxanthine + D-ribose in the cytosol. Inosine hydrolase (EC 3.2.2.8), encoded by CHK_RS08470. MetaNetX MNXR69281.
- ATP + GDP <-> ADP + GTP in the cytosol. Nucleoside-Diphosphate Kinase (ATP:GDP) (EC 2.7.4.6), no gene assigned. Rhea 27689; KEGG R00330; MetaNetX MNXR96119.
- ATP + UDP <-> ADP + UTP in the cytosol. Nucleoside-Diphosphate Kinase (ATP:UDP) (EC 2.7.4.6), no gene assigned. Rhea 25101; KEGG R00156; MetaNetX MNXR101935.
- ATP + Ammonium + UTP -> ADP + CTP + 2 proton + hydrogenphosphate in the cytosol. CTP Synthase (NH3) (EC 6.3.4.2), encoded by CHK_RS01895. Rhea 16600; KEGG R00571; MetaNetX MNXR96944.
- Reduced thioredoxin + UTP -> dUTP + Water + Oxidized thioredoxin in the cytosol. ribonucleoside-triphosphate reductase (UTP) (EC 1.17.4.2), encoded by CHK_RS07345 or CHK_RS09970. KEGG R02023; MetaNetX MNXR104079.
- dAMP(2-) + Water -> 2-deoxyadenosine + hydrogenphosphate in the cytosol. 5-Nucleotidase (dAMP) (EC 3.1.3.5, 3.1.3.89), encoded by CHK_RS04230. Rhea 29374; KEGG R02088; MetaNetX MNXR102036.
- AMP + Water -> Adenosine + hydrogenphosphate in the cytosol. 5-Nucleotidase (AMP) (EC 3.1.3.5), encoded by CHK_RS04230. Rhea 29378; KEGG R00183; MetaNetX MNXR102037.
- dGMP + Water -> Deoxyguanosine + hydrogenphosphate in the cytosol. 5-Nucleotidase (dGMP) (EC 3.1.3.5, 3.1.3.89), encoded by CHK_RS04230. Rhea 29382; KEGG R01968; MetaNetX MNXR102038.
- ATP + Reduced thioredoxin -> dATP + Water + Oxidized thioredoxin in the cytosol. ribonucleoside-triphosphate reductase (ATP) (EC 1.17.4.2), encoded by CHK_RS07345 or CHK_RS09970. KEGG R02014; MetaNetX MNXR104070.
- GTP + Reduced thioredoxin -> dGTP + Water + Oxidized thioredoxin in the cytosol. ribonucleoside-triphosphate reductase (GTP) (EC 1.17.4.2), encoded by CHK_RS07345 or CHK_RS09970. KEGG R02020; MetaNetX MNXR104073.
- dGTP + Water -> Deoxyguanosine + triphosphate(5-) in the cytosol. Nucleoside triphosphate tripolyhydrolase (EC 3.1.5.1), encoded by CHK_RS12795. MetaNetX MNXR69563.
- AMP + triphosphate(5-) <-> ADP + Diphosphate in the cytosol. adenylate kinase (Inorganic triphosphate) (EC 2.7.4.3), encoded by CHK_RS14155. MetaNetX MNXR480.
- ATP + UMP -> ADP + UDP in the cytosol. uridylate kinase (UMP) (EC 2.7.4.22), no gene assigned.
- ATP + dAMP(2-) <-> ADP + dADP in the cytosol. ATP:AMP Phosphotransferase Ec:2.7.4.11, encoded by CHK_RS14155. MetaNetX MNXR68634.

Genes: CHK_RS14155, CHK_RS04225, CHK_RS14885, CHK_RS01895, CHK_RS11755, CHK_RS13995, CHK_RS01690, CHK_RS08485, CHK_RS12375, CHK_RS14955, CHK_RS05665, CHK_RS08470, CHK_RS05675, CHK_RS04230, CHK_RS12795, CHK_RS07345, CHK_RS09970

Subsystem: Nucleotide interconversion